L-phenylalanine biosynthesis in Clostridium cadaveris

Class: Amino-acid biosynthesis. Proteins placed by automatic annotation (unreviewed entries).

Sub-pathway: phenylpyruvate from prephenate
Step 1 of 1: prephenate dehydratase (EC 4.2.1.51). Genes: SAMN04487885_11279 (A0A1I2LZT4)
  prephenate + H(+) = 3-phenylpyruvate + CO2 + H2O [RHEA:21648]
